One subsystem of Gut microbiome atlas model msp_0666, a genome-scale metabolic model of unclassified Coriobacteriia (metagenomic species pangenome msp_0666): 8 reactions.
The model file names no subsystems; reactions are grouped by the subsystem or pathway that their identifiers have in BiGG, VMH, KEGG or MetaCyc, so a group may be only a fragment of its pathway.

1. acetaldehyde:NAD+ oxidoreductase (CoA-acetylating), EC 1.2.1.10
   NAD + CoA + Acetaldehyde -> NADH + Acetyl-CoA + H+  (cytosol)

2. L-Phenylalanine:2-oxoglutarate aminotransferase, EC 2.6.1.1, 2.6.1.1, 2.6.1.9, 2.6.1.5, 2.6.1.57, 2.6.1.58, 2.6.1.9
   2-Oxoglutarate + L-Phenylalanine <-> L-Glutamate + Phenylpyruvate  (cytosol)

3. 2-phenylacetamide amidohydrolase, EC 3.5.1.4
   H2O + H+ + 2-Phenylacetamide <-> NH3 + PACT  (cytosol)

4. Phenylacetaldehyde:NAD+ oxidoreductase, EC 1.2.1.39, 1.2.1.5
   NADH + H+ + PACT -> H2O + NAD + alpha-Tolualdehyde  (cytosol)

5. Phenylacetate:CoA ligase, EC 6.2.1.30
   ATP + CoA + PACT -> PPi + AMP + Phenylacetyl-CoA  (cytosol)

6. phenylacetyl-CoA:quinone oxidoreductase, EC 1.17.5.1
   H2O + 2 Chinone + Phenylacetyl-CoA -> 2 Quinol + Phenylglyoxylyl-CoA  (cytosol)

7. phenylglyoxylyl-CoA hydrolase, EC 3.1.2.25
   H2O + Phenylglyoxylyl-CoA -> CoA + H+ + Benzoylformate  (cytosol)

8. (S)-3-hydroxyacyl-CoA:NAD+ oxidoreductase, EC 1.1.1.35
   NADH + H+ + 3-Oxoadipyl-CoA -> NAD + (3S)-3-Hydroxyadipyl-CoA  (cytosol)

Subsystem: Phenylalanine metabolism